# RNA biosynthesis > RNA polymerase I-dependent transcription > transcription termination factor (TTF1)

Organism: Chenopodium quinoa
Source: MapMan bin assignment (MapMan store resource 546)

Genes assigned to this bin (2):
- aur62030249-ra
- aur62027593-ra

Identifier: 15.2.6
Parent bin: RNA biosynthesis > RNA polymerase I-dependent transcription
